A KEGG organism pathway
Organism: Candidatus Symbiobacter mobilis (Prokaryotes > Bacteria > Betaproteobacteria > Symbiobacter)
Genes are placed on KEGG's reference pathway by orthology. The organism may not use every step.

[Reaction sequence 1 (genes listed for only part of it)]
1. D-Glucose 1-phosphate => UDP-glucose. Reaction R00289. No gene is listed for this step.
2. UDP-glucose => Amylose. UDP-glucose + Amylose <=> UDP + Amylose (R00292, EC 2.4.1.11). Catalysed by glycogen synthase: sqd2 (Cenrod_2282).
3. From the substrate of step 1: D-Glucose 1-phosphate => ADP-glucose. ATP + D-Glucose 1-phosphate <=> Diphosphate + ADP-glucose (R00948, EC 2.7.7.27). Catalysed by glucose-1-phosphate adenylyltransferase: glgC (Cenrod_1884).
4. ADP-glucose => Amylose. ADP-glucose + Amylose <=> ADP + Amylose (R02421, EC 2.4.1.21). Catalysed by starch synthase: glgA (Cenrod_1460).
5. Amylose <=> Starch (R02110, EC 2.4.1.18). Catalysed by 1,4-alpha-glucan branching enzyme: glgB (Cenrod_1453).

[Reaction sequence 2]
1. Starch => D-Glucose 1-phosphate. Starch + Orthophosphate <=> Amylose + D-Glucose 1-phosphate (R02111, EC 2.4.1.1). Catalysed by glycogen phosphorylase: glgP (Cenrod_1452); 4-alpha-glucanotransferase: malQ (Cenrod_1459); glycogen debranching enzyme: glgX (Cenrod_1454).
2. D-Glucose 1-phosphate <=> D-Glucose 6-phosphate (R08639, EC 5.4.2.2). Catalysed by phosphoglucomutase: pgm (Cenrod_1461).

[Further reactions]
- D-Glucose 1-phosphate => CDP-glucose. CTP + D-Glucose 1-phosphate <=> Diphosphate + CDP-glucose (R00956, EC 2.7.7.33). Catalysed by glucose-1-phosphate cytidylyltransferase: rfbF (Cenrod_1800).
- D-Glucose => D-Glucose 6-phosphate. ATP + D-Glucose <=> ADP + D-Glucose 6-phosphate (R00299, EC 2.7.1.2). Catalysed by glucokinase: Cenrod_2051.
- D-Glucose 6-phosphate <=> D-Fructose 6-phosphate (R00771, EC 5.3.1.9). Catalysed by glucose-6-phosphate isomerase: pgi (Cenrod_1141).
- Cellobiose => D-Glucose. Cellobiose + H2O <=> 2 D-Glucose (R00306, EC 3.2.1.21). Catalysed by beta-glucosidase: Cenrod_2092.
- Cellobiose => D-Glucose 1-phosphate + D-Glucose. Cellobiose + Orthophosphate <=> D-Glucose 1-phosphate + D-Glucose (R00952, EC 2.4.1.20). Catalysed by cellobiose phosphorylase: Cenrod_1749.
- Cellodextrin => Cellobiose + D-Glucose. Cellodextrin + (n-2) H2O <=> (n-2) D-Glucose + Cellobiose (R02887, EC 3.2.1.21). Catalysed by beta-glucosidase: Cenrod_2092.
- Maltose => D-Glucose + Amylose. Amylose + n D-Glucose <=> n Maltose (R05196, EC 2.4.1.25). Catalysed by 4-alpha-glucanotransferase: malQ.
- beta-D-Glucoside => D-Glucose. beta-D-Glucoside + H2O <=> D-Glucose + ROH (R03527, EC 3.2.1.21). Catalysed by beta-glucosidase: Cenrod_2092.

This pathway is Starch and sucrose metabolism - Candidatus Symbiobacter mobilis.
KEGG pathway cbx00500
Class: Metabolism > Carbohydrate metabolism

[Modules complete in this genome]
- Glycogen degradation, glycogen => glucose-6P (M00855)
- Glycogen biosynthesis, glucose-1P => glycogen/starch (M00854)
